# Coenzyme metabolism > prenylquinone biosynthesis > solanesyl diphosphate synthase activities > trans-long-chain prenyl diphosphate synthase (PPPS)

Organism: Vanilla planifolia
Source: MapMan bin assignment (PLAZA 5.0)

Genes assigned to this bin (2):
- HPP92_026527
- HPP92_026554

Identifier: 7.8.2.2
Parent bin: Coenzyme metabolism > prenylquinone biosynthesis > solanesyl diphosphate synthase activities
